UDP-alpha-D-glucuronate biosynthesis in Solemya velesiana gill symbiont

Class: Nucleotide-sugar biosynthesis. Proteins placed by automatic annotation (unreviewed entries).

Sub-pathway: UDP-alpha-D-glucuronate from UDP-alpha-D-glucose
Step 1 of 1: UDP-glucose 6-dehydrogenase (EC 1.1.1.22). Genes: BOW51_09850 (A0A1T2KSS4)
  UDP-alpha-D-glucose + 2 NAD(+) + H2O = UDP-alpha-D-glucuronate + 2 NADH + 3 H(+) [RHEA:23596]
